LPS lipid A biosynthesis in Chryseobacterium taklimakanense

Class: Bacterial outer membrane biogenesis. Proteins placed by automatic annotation (unreviewed entries).

Member: UDP-3-O-(3-hydroxymyristoyl)glucosamine N-acyltransferase (EC 2.3.1.191). Genes: lpxD_2 (SAMEA4412677_01061, A0A239X7V9)
  a UDP-3-O-[(3R)-3-hydroxyacyl]-alpha-D-glucosamine + a (3R)-hydroxyacyl-[ACP] = a UDP-2-N,3-O-bis[(3R)-3-hydroxyacyl]-alpha-D-glucosamine + holo-[ACP] + H(+) [RHEA:53836]
